A KEGG organism pathway
Organism: Facklamia hominis (Prokaryotes > Bacteria > Bacilli > Facklamia)
Projected from a reference pathway through KEGG orthologs, so not all of it need apply to this organism.

## Reaction sequence 1
Step 1: Glycine + Lipoylprotein <=> [Protein]-S8-aminomethyldihydrolipoyllysine + CO2 (R03425, EC 1.4.4.2). Catalysed by glycine cleavage system P protein (glycine dehydrogenase) subunit 1: gcvPA (R0V13_02030); glycine cleavage system P protein (glycine dehydrogenase) subunit 2: gcvPB (R0V13_02035).
Step 2: [Protein]-S8-aminomethyldihydrolipoyllysine + Tetrahydrofolate <=> Dihydrolipoylprotein + 5,10-Methylenetetrahydrofolate + Ammonia (R04125, EC 2.1.2.10). Catalysed by glycine cleavage system T protein (aminomethyltransferase): gcvT (R0V13_02020).
Step 3: Dihydrolipoylprotein => Lipoylprotein. Dihydrolipoylprotein + NAD+ <=> Lipoylprotein + NADH + H+ (R03815, EC 1.8.1.4). Catalysed by dihydrolipoyl dehydrogenase: lpdA (R0V13_06585).
Step 4: From the substrate of step 2: Glycine + Tetrahydrofolate => Ammonia + 5,10-Methylenetetrahydrofolate. Glycine + Tetrahydrofolate + NAD+ <=> 5,10-Methylenetetrahydrofolate + Ammonia + CO2 + NADH + H+ (R01221, EC 1.4.1.27). Catalysed by glycine cleavage system P protein (glycine dehydrogenase) subunit 1: gcvPA; glycine cleavage system P protein (glycine dehydrogenase) subunit 2: gcvPB; dihydrolipoyl dehydrogenase: lpdA; glycine cleavage system T protein (aminomethyltransferase): gcvT; glycine cleavage system H protein: gcvH (R0V13_02025).

## Further reactions
Glycine <=> L-Serine. 5,10-Methylenetetrahydrofolate + Glycine + H2O <=> Tetrahydrofolate + L-Serine (R00945, EC 2.1.2.1). Catalysed by glycine hydroxymethyltransferase: glyA (R0V13_06015).
L-Serine => Pyruvate. L-Serine <=> Pyruvate + Ammonia (R00220, EC 4.3.1.17). Catalysed by L-serine dehydratase: sdaAA (R0V13_07050).
Betaine aldehyde => Betaine. Betaine aldehyde + NAD+ + H2O <=> Betaine + NADH + 2 H+ (R02565, EC 1.2.1.8). Catalysed by betaine-aldehyde dehydrogenase: R0V13_07465.
Betaine aldehyde => Betaine. Betaine aldehyde + NADP+ + H2O <=> Betaine + NADPH + 2 H+ (R02566, EC 1.2.1.8). Catalysed by betaine-aldehyde dehydrogenase: R0V13_07465.
Glycine <=> L-2-Amino-3-oxobutanoic acid. Acetyl-CoA + Glycine <=> CoA + L-2-Amino-3-oxobutanoic acid (R00371, EC 2.3.1.29). Catalysed by glycine C-acetyltransferase: R0V13_06075.
L-Serine => Phosphatidylserine. CDP-diacylglycerol + L-Serine <=> CMP + Phosphatidylserine (R01800, EC 2.7.8.8). Catalysed by CDP-diacylglycerol---serine O-phosphatidyltransferase: R0V13_06505.
2-Phospho-D-glycerate <=> 3-Phospho-D-glycerate (R01518, EC 5.4.2.11, 5.4.2.12). Catalysed by 2,3-bisphosphoglycerate-dependent phosphoglycerate mutase: gpmA (R0V13_01875); 2,3-bisphosphoglycerate-independent phosphoglycerate mutase: apgM (R0V13_04435).

This pathway is Glycine, serine and threonine metabolism - Facklamia hominis.
KEGG pathway fhm00260
Class: Metabolism > Amino acid metabolism

Serine is derived from 3-phospho-D-glycerate, an intermediate of glycolysis, and glycine is derived from serine. Threonine is an essential amino acid, which animals cannot synthesize. In bacteria and plants, threonine is derived from aspartate.

## Modules complete in this genome
Glycine cleavage system (M00621)
